# Cell wall organisation > sporopollenin > biosynthesis

Organism: Setaria viridis
Source: MapMan bin assignment (PLAZA 5.0)

Cell wall organisation > sporopollenin > biosynthesis > transcriptional regulator (MS1) (1):
- LOC117846085 (PHD finger protein PERSISTENT TAPETAL CELL 1)

Cell wall organisation > sporopollenin > biosynthesis > transcriptional key regulator (MS188) (1):
LOC117863306

Cell wall organisation > sporopollenin > biosynthesis > acyl-CoA synthetase (ACS5) (1):
- LOC117865215 (4-coumarate--CoA ligase-like 9)

Cell wall organisation > sporopollenin > biosynthesis > fatty acyl-CoA reductase (MS2) (1):
LOC117837628

Cell wall organisation > sporopollenin > biosynthesis > hydroxyalkyl alpha-pyrone synthase (2):
- LOC117840551 (type III polyketide synthase A)
- LOC117845860 (type III polyketide synthase B)

Cell wall organisation > sporopollenin > biosynthesis > tetraketide alpha-pyrone reductase (TKPR) (3):
- LOC117846131 (tetraketide alpha-pyrone reductase 1)
- LOC117858770 (tetraketide alpha-pyrone reductase 2)
- LOC117860985 (tetraketide alpha-pyrone reductase 1)

Cell wall organisation > sporopollenin > biosynthesis > medium-chain fatty acid hydroxylase (DEX2) (1):
LOC117860598

Cell wall organisation > sporopollenin > biosynthesis > long-chain fatty acid hydroxylase (1):
- LOC117836208 (cytochrome P450 704B1)

Identifier: 21.8.1
Parent bin: Cell wall organisation > sporopollenin
Child terms with annotated genes: Cell wall organisation > sporopollenin > biosynthesis > transcriptional regulator (MS1) (1); Cell wall organisation > sporopollenin > biosynthesis > transcriptional key regulator (MS188) (1); Cell wall organisation > sporopollenin > biosynthesis > acyl-CoA synthetase (ACS5) (1); Cell wall organisation > sporopollenin > biosynthesis > fatty acyl-CoA reductase (MS2) (1); Cell wall organisation > sporopollenin > biosynthesis > hydroxyalkyl alpha-pyrone synthase (2); Cell wall organisation > sporopollenin > biosynthesis > tetraketide alpha-pyrone reductase (TKPR) (3); Cell wall organisation > sporopollenin > biosynthesis > medium-chain fatty acid hydroxylase (DEX2) (1); Cell wall organisation > sporopollenin > biosynthesis > long-chain fatty acid hydroxylase (1)
